A KEGG organism pathway
Organism: Corynebacterium qintianiae (Prokaryotes > Bacteria > Actinomycetota > Corynebacterium)
The steps and any description are KEGG's general ones. This genome's genes are matched to them by orthology.

[Reactions]
L-Tyrosine => L-Tyrosyl-tRNA(Tyr). ATP + L-Tyrosine + tRNA(Tyr) <=> AMP + Diphosphate + L-Tyrosyl-tRNA(Tyr) (R02918, EC 6.1.1.1). Catalysed by tyrosyl-tRNA synthetase: G7Y29_05100.
L-Alanine => L-Alanyl-tRNA. ATP + L-Alanine + tRNA(Ala) <=> AMP + Diphosphate + L-Alanyl-tRNA (R03038, EC 6.1.1.7). Catalysed by alanyl-tRNA synthetase: alaS (G7Y29_05950).
L-Arginine => L-Arginyl-tRNA(Arg). ATP + L-Arginine + tRNA(Arg) <=> AMP + Diphosphate + L-Arginyl-tRNA(Arg) (R03646, EC 6.1.1.19). Catalysed by arginyl-tRNA synthetase: G7Y29_04260.
L-Asparaginyl-tRNA(Asn) => L-Aspartyl-tRNA(Asn). L-Asparaginyl-tRNA(Asn) + L-Glutamate + Orthophosphate + ADP <=> L-Aspartyl-tRNA(Asn) + L-Glutamine + ATP + H2O (R04212, EC 6.3.5.6). Catalysed by aspartyl-tRNA(Asn)/glutamyl-tRNA(Gln) amidotransferase subunit A: gatA (G7Y29_04480); aspartyl-tRNA(Asn)/glutamyl-tRNA(Gln) amidotransferase subunit B: gatB (G7Y29_04510); aspartyl-tRNA(Asn)/glutamyl-tRNA(Gln) amidotransferase subunit C: gatC (G7Y29_04475).
L-Cysteine => L-Cysteinyl-tRNA(Cys). ATP + L-Cysteine + tRNA(Cys) <=> AMP + Diphosphate + L-Cysteinyl-tRNA(Cys) (R03650, EC 6.1.1.16). Catalysed by cysteinyl-tRNA synthetase: G7Y29_09080.
Glutaminyl-tRNA => L-Glutamyl-tRNA(Gln). Glutaminyl-tRNA + L-Glutamate + Orthophosphate + ADP <=> L-Glutamyl-tRNA(Gln) + L-Glutamine + ATP + H2O (R03905, EC 6.3.5.7). Catalysed by aspartyl-tRNA(Asn)/glutamyl-tRNA(Gln) amidotransferase subunit A: gatA; aspartyl-tRNA(Asn)/glutamyl-tRNA(Gln) amidotransferase subunit B: gatB; aspartyl-tRNA(Asn)/glutamyl-tRNA(Gln) amidotransferase subunit C: gatC.
Glycine => Glycyl-tRNA(Gly). ATP + Glycine + tRNA(Gly) <=> AMP + Diphosphate + Glycyl-tRNA(Gly) (R03654, EC 6.1.1.14). Catalysed by glycyl-tRNA synthetase: G7Y29_07960.
L-Histidine => L-Histidyl-tRNA(His). ATP + L-Histidine + tRNA(His) <=> AMP + Diphosphate + L-Histidyl-tRNA(His) (R03655, EC 6.1.1.21). Catalysed by histidyl-tRNA synthetase: G7Y29_05995.
L-Isoleucine => L-Isoleucyl-tRNA(Ile). ATP + L-Isoleucine + tRNA(Ile) <=> AMP + Diphosphate + L-Isoleucyl-tRNA(Ile) (R03656, EC 6.1.1.5). Catalysed by isoleucyl-tRNA synthetase: G7Y29_07240.
L-Leucine => L-Leucyl-tRNA. ATP + L-Leucine + tRNA(Leu) <=> AMP + Diphosphate + L-Leucyl-tRNA (R03657, EC 6.1.1.4). Catalysed by leucyl-tRNA synthetase: G7Y29_10475.
L-Lysine => L-Lysyl-tRNA. ATP + L-Lysine + tRNA(Lys) <=> AMP + Diphosphate + L-Lysyl-tRNA (R03658, EC 6.1.1.6). Catalysed by lysyl-tRNA synthetase, class II: lysS (G7Y29_09180).
L-Methionine => L-Methionyl-tRNA. ATP + L-Methionine + tRNA(Met) <=> AMP + Diphosphate + L-Methionyl-tRNA (R03659, EC 6.1.1.10). Catalysed by methionyl-tRNA synthetase: G7Y29_03315.
L-Methionyl-tRNA + 10-Formyltetrahydrofolate <=> Tetrahydrofolate + N-Formylmethionyl-tRNA (R03940, EC 2.1.2.9). Catalysed by methionyl-tRNA formyltransferase: G7Y29_05775.
L-Phenylalanine => L-Phenylalanyl-tRNA(Phe). ATP + L-Phenylalanine + tRNA(Phe) <=> AMP + Diphosphate + L-Phenylalanyl-tRNA(Phe) (R03660, EC 6.1.1.20). Catalysed by phenylalanyl-tRNA synthetase alpha chain: pheS (G7Y29_05045); phenylalanyl-tRNA synthetase beta chain: G7Y29_05050.
L-Proline => L-Prolyl-tRNA(Pro). ATP + L-Proline + tRNA(Pro) <=> AMP + Diphosphate + L-Prolyl-tRNA(Pro) (R03661, EC 6.1.1.15). Catalysed by prolyl-tRNA synthetase: G7Y29_06715.
L-Serine => L-Seryl-tRNA(Ser). ATP + L-Serine + tRNA(Ser) <=> AMP + Diphosphate + L-Seryl-tRNA(Ser) (R03662, EC 6.1.1.11). Catalysed by seryl-tRNA synthetase: serS (G7Y29_10020).
L-Threonine => L-Threonyl-tRNA(Thr). ATP + L-Threonine + tRNA(Thr) <=> AMP + Diphosphate + L-Threonyl-tRNA(Thr) (R03663, EC 6.1.1.3). Catalysed by threonyl-tRNA synthetase: G7Y29_06100.
L-Tryptophan => L-Tryptophanyl-tRNA(Trp). ATP + L-Tryptophan + tRNA(Trp) <=> AMP + Diphosphate + L-Tryptophanyl-tRNA(Trp) (R03664, EC 6.1.1.2). Catalysed by tryptophanyl-tRNA synthetase: trpS (G7Y29_02115).
L-Valine => L-Valyl-tRNA(Val). ATP + L-Valine + tRNA(Val) <=> AMP + Diphosphate + L-Valyl-tRNA(Val) (R03665, EC 6.1.1.9). Catalysed by valyl-tRNA synthetase: G7Y29_08290.
L-Aspartate => L-Aspartyl-tRNA(Asp). tRNA(Asp) + L-Aspartate + ATP <=> L-Aspartyl-tRNA(Asp) + Diphosphate + AMP (R05577, EC 6.1.1.12). Catalysed by aspartyl-tRNA synthetase: aspS (G7Y29_05965).
L-Glutamate => L-Glutamyl-tRNA(Glu). tRNA(Glu) + L-Glutamate + ATP <=> L-Glutamyl-tRNA(Glu) + Diphosphate + AMP (R05578, EC 6.1.1.17). Catalysed by glutamyl-tRNA synthetase: gluQRS (G7Y29_00570), G7Y29_04670.
L-Serine => L-Seryl-tRNA(Sec). ATP + L-Serine + tRNA(Sec) <=> AMP + Diphosphate + L-Seryl-tRNA(Sec) (R08218, EC 6.1.1.11). Catalysed by seryl-tRNA synthetase: serS.

[Other genes on the map]
G7Y29_08730: tRNA-Ala [K14218]
G7Y29_08735: tRNA-Ala [K14218]
G7Y29_00090: tRNA-Ala [K14218]
G7Y29_00080: tRNA-Ala [K14218]
G7Y29_08480: tRNA-Arg [K14219]
G7Y29_03080: tRNA-Arg [K14219]
G7Y29_00525: tRNA-Arg [K14219]
G7Y29_04250: tRNA-Arg [K14219]
G7Y29_07865: tRNA-Asn [K14220]
G7Y29_08825: tRNA-Asp [K14221]
G7Y29_08820: tRNA-Asp [K14221]
G7Y29_06155: tRNA-Cys [K14222]
G7Y29_04675: tRNA-Gln [K14223]
G7Y29_04720: tRNA-Glu [K14224]
G7Y29_04680: tRNA-Glu [K14224]
G7Y29_08830: tRNA-Glu [K14224]
G7Y29_04700: tRNA-Glu [K14224]
G7Y29_06165: tRNA-Gly [K14225]
G7Y29_09755: tRNA-Gly [K14225]
G7Y29_06150: tRNA-Gly [K14225]
G7Y29_08340: tRNA-Gly [K14225]
G7Y29_06140: tRNA-Gly [K14225]
G7Y29_08540: tRNA-His [K14226]
G7Y29_00075: tRNA-Ile [K14227]
G7Y29_08585: tRNA-Leu [K14228]
G7Y29_05520: tRNA-Leu [K14228]
G7Y29_04920: tRNA-Leu [K14228]
G7Y29_00190: tRNA-Leu [K14228]
G7Y29_03555: tRNA-Leu [K14228]
G7Y29_08555: tRNA-Lys [K14229]
G7Y29_08850: tRNA-Lys [K14229]
G7Y29_01420: tRNA-Met [K14230]
G7Y29_07855: tRNA-Ile [K14230]
G7Y29_02715: tRNA-Met [K14230]
G7Y29_08815: tRNA-Phe [K14231]
G7Y29_08335: tRNA-Pro [K14232]
G7Y29_00735: tRNA-Pro [K14232]
G7Y29_05240: tRNA-Pro [K14232]
G7Y29_00505: tRNA-Ser [K14233]
G7Y29_00550: tRNA-Ser [K14233]
G7Y29_00605: tRNA-Ser [K14233]
G7Y29_00490: tRNA-Ser [K14233]
G7Y29_00880: tRNA-Thr [K14234]
G7Y29_09020: tRNA-Thr [K14234]
G7Y29_01415: tRNA-Thr [K14234]
G7Y29_01425: tRNA-Trp [K14235]
G7Y29_01410: tRNA-Tyr [K14236]
G7Y29_06160: tRNA-Val [K14237]
G7Y29_06135: tRNA-Val [K14237]
G7Y29_06145: tRNA-Val [K14237]
G7Y29_07665: tRNA-Val [K14237]

This pathway is Aminoacyl-tRNA biosynthesis - Corynebacterium qintianiae.
KEGG pathway cqn00970
Class: Genetic Information Processing > Translation
